Selenocysteinyl-tRNA(Sec) biosynthesis in Legionella donaldsonii

Class: Aminoacyl-tRNA biosynthesis. Proteins placed by automatic annotation (unreviewed entries).

Sub-pathway: L-seryl-tRNA(Sec) from L-serine and tRNA(Sec)
Step 1 of 1: serine--tRNA ligase (EC 6.1.1.11). Genes: serS (NCTC13292_00695, A0A378J017)
  tRNA(Ser) + L-serine + ATP = L-seryl-tRNA(Ser) + AMP + diphosphate + H(+) [RHEA:12292]
  tRNA(Sec) + L-serine + ATP = L-seryl-tRNA(Sec) + AMP + diphosphate + H(+) [RHEA:42580]
